Organism: Brassica oleracea
Source: PlantRegMap
Method: promoter motif matches that lie in conserved elements or pass the FunTFBS conservation filter

Targets with a functional binding site (FunTFBS) (74):
LOC106292887, LOC106292975, LOC106293382, LOC106294272, LOC106294401, LOC106294437, LOC106294577, LOC106295096, LOC106295387, LOC106295454, LOC106295504, LOC106296368, LOC106296880, LOC106297462, LOC106298268, LOC106298408, LOC106298428, LOC106301188, LOC106302702, LOC106304365, LOC106304758, LOC106304803, LOC106308000, LOC106309609, LOC106310897,
LOC106311107, LOC106311616, LOC106311710, LOC106312093, LOC106312294, LOC106312529, LOC106313989, LOC106316195, LOC106316662, LOC106317247, LOC106318571, LOC106318746, LOC106319580, LOC106320721, LOC106323021, LOC106324033, LOC106325368, LOC106326457, LOC106327877, LOC106328380, LOC106328725, LOC106329787, LOC106329960, LOC106330422, LOC106331737,
LOC106332387, LOC106332818, LOC106333809, LOC106334131, LOC106334195, LOC106334436, LOC106334784, LOC106334992, LOC106335330, LOC106336145, LOC106337101, LOC106337402, LOC106337720, LOC106339027, LOC106339335, LOC106339763, LOC106340264, LOC106341219, LOC106341230, LOC106342235, LOC106342985, LOC106343122, LOC106344338, TRNAS-GCU

Targets with a motif in a conserved element (620):
LOC106304773, LOC106300876, LOC106311471, LOC106307165, LOC106312998, LOC106309003, LOC106298853, LOC106301493, LOC106295897, LOC106337353, LOC106344142, LOC106324888, LOC106324869, LOC106316894, LOC106319071, LOC106315944, LOC106343982, LOC106304919, LOC106312342, LOC106334988, LOC106341143, TRNAR-CCU, LOC106341498, LOC106311404, LOC106340436,
LOC106342127, LOC106308872, TRNAS-CGA, LOC106323569, LOC106341814, LOC106325556, LOC106310739, LOC106318884, LOC106295971, LOC106339133, LOC106298458, LOC106334476, LOC106315012, LOC106307753, LOC106304025, LOC106300076, LOC106306155, LOC106318690, LOC106304943, LOC106320465, LOC106302300, LOC106330669, LOC106308619, LOC106301616, LOC106335888,
LOC106322596, LOC106308941, LOC106318736, LOC106298956, LOC106326203, LOC106331709, LOC106336452, LOC106342078, LOC106302175, LOC106310770, LOC106294441, LOC106332146, LOC106343601, LOC106327677, LOC106329953, LOC106317985, LOC106304693, LOC106323748, LOC106313706, LOC106307463, LOC106296216, LOC106325976, LOC106313163, LOC106337979, LOC106331694,
LOC106342796, LOC106329798, LOC106342035, LOC106313979, LOC106293912, LOC106303385, LOC106342828, LOC106331294, LOC106322573, LOC106319456, LOC106302571, LOC106304351, LOC106303952, LOC106312200, LOC106296232, TRNAV-CAC, LOC106327950, LOC106313287, LOC106318990, LOC106324913, LOC106296708, LOC106302644, LOC106310591, LOC106294807, LOC106332689,
LOC106334421, LOC106338632, LOC106325768, LOC106328598, LOC106308162, LOC106297123, LOC106298178, LOC106337786, LOC106335937, LOC106316500, LOC106336067, LOC106341713, LOC106317210, LOC106305825, TRNAF-GAA, LOC106327949, LOC106342166, LOC106336562, LOC106311920, LOC106337636, LOC106310719, TRNAW-CCA, LOC106336218, LOC106307186, LOC106304241,
LOC106323674, LOC106298381, LOC106327913, TRNAG-UCC, LOC106319375, LOC106338915, LOC106296904, ccmB, LOC106295521, LOC106343010, LOC106315898, LOC106341767, LOC106323157, LOC106326565, LOC106329917, LOC106316094, LOC106326982, TRNAN-GUU, LOC106313142, LOC106314970, LOC106337468, LOC106328416, LOC106317544, LOC106313773, LOC106314195,
LOC106311968, LOC106302162, LOC106311728, LOC106325656, LOC106317409, LOC106300589, LOC106304306, LOC106294911, LOC106339323, LOC106310939, LOC106318967, LOC106337111, LOC106301731, LOC106319733, LOC106300617, LOC106326064, LOC106293471, LOC106314045, LOC106327351, LOC106327025, LOC106307592, LOC106301656, LOC106314106, LOC106312083, LOC106335648,
LOC106295683, LOC106317949, LOC106306961, LOC106308222, LOC106319472, LOC106315591, LOC106325734, LOC106340880, LOC106300930, LOC106295072, LOC106295912, LOC106340645, LOC106336566, LOC106310656, LOC106319527, LOC106327781, LOC106326342, LOC106296843, LOC106294164, LOC106303944, LOC106330880, LOC106323778, LOC106341441, LOC106328856, LOC106303306,
LOC106299147, LOC106344127, LOC106338644, LOC106292545, LOC106296387, LOC106332734, LOC106305723, LOC106302397, LOC106312163, LOC106316979, LOC106299178, LOC106302042, LOC106298710, LOC106339026, LOC106311879, LOC106337056, LOC106297033, LOC106311390, LOC106311689, LOC106328118, rps3, LOC106319229, LOC106317068, LOC106329137, LOC106295326,
LOC106295656, LOC106327365, LOC106336149, LOC106328146, LOC106325843, LOC106331271, LOC106311580, LOC106317211, LOC106322601, LOC106322764, LOC106335857, LOC106331389, LOC106300233, LOC106334858, LOC106307906, LOC106300726, LOC106305092, LOC106327344, LOC106331962, LOC106325785, LOC106337350, LOC106343913, LOC106313884, LOC106330058, LOC106296236,
LOC106319945, LOC106337259, LOC106328759, LOC106292425, LOC106312802, LOC106312037, LOC106338597, LOC106303261, LOC106303852, LOC106317125, LOC106335526, LOC106336841, LOC106342339, LOC106297122, LOC106310838, LOC106333961, LOC106299316, LOC106328755, LOC106301767, LOC106327830, LOC106336160, LOC106322800, LOC106295644, LOC106340175, LOC106342673,
LOC106341990, LOC106325510, LOC106304337, LOC106342003, LOC106299645, LOC106297396, LOC106315381, LOC106304035, LOC106336748, LOC106301711, LOC106295526, LOC106327266, LOC106330124, LOC106324822, LOC106335765, LOC106320488, LOC106307578, LOC106310654, LOC106342153, LOC106326767, LOC106332987, LOC106293184, LOC106331149, LOC106325963, LOC106328342,
TRNAH-GUG, LOC106329472, LOC106334694, LOC106296556, LOC106319226, LOC106329637, LOC106294420, LOC106327021, LOC106332084, LOC106309227, LOC106315750, LOC106306799, LOC106322472, LOC106315287, LOC106311855, LOC106296405, LOC106318279, LOC106313121, LOC106296842, LOC106298921, LOC106333454, LOC106344194, LOC106311897, LOC106334147, LOC106331760,
LOC106344608, LOC106334139, LOC106318663, LOC106302584, LOC106344658, LOC106332916, LOC106333437, LOC106306918, LOC106343078, LOC106339552, LOC106323541, LOC106317384, LOC106342488, LOC106299489, LOC106329913, LOC106333675, LOC106302055, LOC106339283, LOC106336889, LOC106344026, LOC106311686, TRNAK-UUU, LOC106295042, LOC106337543, LOC106327920,
LOC106294970, LOC106313144, LOC106303093, LOC106310592, LOC106311913, LOC106329065, LOC106343730, LOC106333329, trnK, LOC106301755, LOC106337579, LOC106319425, LOC106335822, LOC106294049, LOC106343794, LOC106323625, LOC106295802, LOC106305624, LOC106314787, LOC106312941, LOC106309103, LOC106324659, LOC106326338, LOC106312759, LOC106313298,
LOC106327416, LOC106318110, LOC106293934, LOC106328787, LOC106331641, LOC106336383, LOC106321354, LOC106303754, LOC106312816, LOC106307491, LOC106297747, LOC106309639, LOC106337475, LOC106343082, LOC106317394, LOC106297005, LOC106323280, LOC106328232, LOC106342552, LOC106342619, LOC106300132, LOC106344949, LOC106333858, LOC106307277, LOC106333233,
LOC106340180, LOC106317374, LOC106311605, LOC106301921, LOC106322828, LOC106340697, LOC106341637, LOC106313380, LOC106310110, LOC106302743, LOC106317230, LOC106309730, LOC106340789, TRNAI-AAU, LOC106312228, LOC106340704, LOC106332990, LOC106312289, LOC106299395, LOC106334378, LOC106307460, LOC106305011, LOC106324861, LOC106337676, LOC106336206,
LOC106308448, LOC106308370, LOC106326377, LOC106307445, LOC106300750, LOC106318526, LOC106327068, LOC106341685, LOC106334519, LOC106294806, LOC106293670, LOC106317900, LOC106308183, LOC106342892, LOC106303624, LOC106340202, LOC106301970, LOC106303824, LOC106301260, LOC106310663, LOC106337129, LOC106296908, LOC106322730, LOC106299790, LOC106301682,
LOC106324821, LOC106309066, LOC106299403, LOC106296626, LOC106299728, LOC106294871, LOC106342125, nad2, LOC106308778, LOC106333609, LOC106308072, LOC106313516, LOC106298662, LOC106315975, LOC106329391, LOC106332103, LOC106343980, LOC106325983, LOC106302107, LOC106317212, LOC106343463, LOC106309974, LOC106307222, LOC106295771, LOC106312231,
LOC106318643, LOC106337008, LOC106331833, LOC106340294, LOC106334695, LOC106341019, LOC106296559, LOC106296981, LOC106338065, LOC106309942, LOC106307714, LOC106337537, LOC106293513, LOC106299639, LOC106314056, LOC106305122, LOC106293135, LOC106306123, LOC106304839, LOC106325314, LOC106326131, LOC106336235, LOC106331880, LOC106311155, LOC106320422,
LOC106298097, LOC106316197, LOC106300453, LOC106336092, LOC106292596, LOC106305424, LOC106300736, LOC106327881, LOC106330364, LOC106326014, LOC106292901, LOC106341501, LOC106336655, LOC106334605, LOC106307010, LOC106342376, LOC106306136, LOC106308954, LOC106293691, LOC106304318, LOC106317110, LOC106328229, LOC106296983, LOC106340825, LOC106299080,
LOC106317259, TRNAL-CAG, LOC106306931, LOC106311363, LOC106312927, LOC106307570, LOC106307429, LOC106296481, LOC106306722, LOC106311488, LOC106318525, LOC106305248, LOC106305113, LOC106327792, LOC106343061, LOC106331152, LOC106334486, LOC106331861, LOC106302123, LOC106311474, LOC106317388, LOC106297895, LOC106300785, LOC106312831, LOC106301099,
LOC106345027, LOC106321068, LOC106317494, LOC106312615, LOC106336998, LOC106344219, LOC106312318, LOC106317213, LOC106317385, LOC106328660, LOC106295356, LOC106342723, LOC106305629, LOC106298433, LOC106344671, LOC106339834, LOC106308060, LOC106300929, LOC106303918, LOC106325841, LOC106329301, LOC106331863, LOC106324795, LOC106311556, LOC106336937,
LOC106344288, LOC106324347, LOC106305332, LOC106321640, LOC106342053, LOC106337822, LOC106313129, LOC106309388, LOC106314968, LOC106293704, LOC106301484, LOC106336939, LOC106327034, LOC106308025, LOC106327447, LOC106327292, LOC106319781, LOC106313239, LOC106302000, LOC106292500, LOC106327206, LOC106332646, LOC106313426, LOC106310074, LOC106309065,
LOC106312413, LOC106342858, LOC106322934, LOC106298469, LOC106341165, LOC106343464, LOC106335391, LOC106337461, LOC106303522, LOC106307918, LOC106324641, LOC106334536, LOC106338878, LOC106319762, LOC106326768, LOC106330858, LOC106302942, LOC106311996, LOC106305677, LOC106306834

Regulon: LOC106322776 targets
Product: myb-related protein 306-like
